Organism: Shewanella amazonensis SB2B. Proteins placed by automatic annotation (unreviewed entries).

Sub-pathway: AMP from IMP
Step 2 of 2: adenylosuccinate lyase (EC 4.3.2.2). Genes: Sama_2064 (A1S7B3)
  (2S)-2-[5-amino-1-(5-phospho-beta-D-ribosyl)imidazole-4-carboxamido]succinate = 5-amino-1-(5-phospho-beta-D-ribosyl)imidazole-4-carboxamide + fumarate [RHEA:23920]
  N(6)-(1,2-dicarboxyethyl)-AMP = fumarate + AMP [RHEA:16853]

Pathway: AMP biosynthesis via de novo pathway (purine metabolism) in Shewanella amazonensis SB2B.
